One subsystem of EMBL GEMs Herbidospora mongoliensis NBRC 105882, a genome-scale metabolic model of Herbidospora mongoliensis NBRC 105882: 3 reactions and 9 genes.
The model file names no subsystems; reactions are grouped by the subsystem or pathway that their identifiers have in BiGG, VMH, KEGG or MetaCyc, so a group may be only a fragment of its pathway.

- ATP + Coenzyme A + Propionate (n-C3:0) -> AMP + Propanoyl-CoA + Diphosphate in the cytosol. Acetyl-CoA synthase (propionate) (EC 6.2.1.17), encoded by WP_066360799.1 or WP_066375322.1.
- ATP + Bicarbonate + Propanoyl-CoA -> ADP + H+ + (S)-Methylmalonyl-CoA + Phosphate in the cytosol. Propionyl-CoA carboxylase (EC 6.4.1.3), encoded by (WP_066364046.1 and WP_066364083.1) or (WP_066364046.1 and WP_083958256.1) or (WP_066364082.1 and WP_066364658.1) or (WP_066370879.1 and WP_083958256.1).
- Coenzyme A + Nicotinamide adenine dinucleotide + (S)-Methylmalonate semialdehyde -> CO2 + Nicotinamide adenine dinucleotide - reduced + Propanoyl-CoA in the cytosol. (S)-Methylmalonate semialdehyde:NAD+ oxidoreductase (CoA-propanoylating) (EC 1.2.1.27), encoded by WP_066364792.1.

Subsystem: Propanoate metabolism